Predicted complex ACTG2-CAPS-CD81-DNAJC14 and others
Organism: Homo sapiens
Complex Portal accession: CPX-17264

Components:
1. CD81 (CD81 antigen, UniProt P60033)
2. ACTG2 (Actin, gamma-enteric smooth muscle, UniProt P63267)
3. CAPS (Calcyphosin, UniProt Q13938)
4. DNAJC14 (DnaJ homolog subfamily C member 14, UniProt Q6Y2X3)
5. GDPD5 (Glycerophosphodiester phosphodiesterase 2, UniProt Q8WTR4)
6. IGSF8 (Immunoglobulin superfamily member 8, UniProt Q969P0)
7. TRIM15 (E3 ubiquitin-protein ligase TRIM15, UniProt Q9C019)
8. SLC7A7 (Y+L amino acid transporter 1, UniProt Q9UM01)

hu.MAP: huMAP3_11669.1
Evidence: machine learning method evidence used in automatic assertion (ECO:0008004)